S-adenosyl-L-methionine biosynthesis

Organism: Trifolium pratense
Source: RedcloverCyc enzyme list, placed on PMN pathways by enzyme name (computationally predicted pathway/genome database)

Reactions in order:
1. ATP + L-methionine + H2O => S-adenosyl-L-methionine + phosphate + diphosphate (EC 2.5.1.6; S-ADENMETSYN-RXN)
   enzyme: methionine adenosyltransferase, encoded by TP57577_TGAC_V2_GENE35368, TP57577_TGAC_V2_GENE11273, TP57577_TGAC_V2_GENE32802, TP57577_TGAC_V2_GENE12570, TP57577_TGAC_V2_GENE4081

Genes (5): TP57577_TGAC_V2_GENE35368, TP57577_TGAC_V2_GENE11273, TP57577_TGAC_V2_GENE32802, TP57577_TGAC_V2_GENE12570, TP57577_TGAC_V2_GENE4081

Identifier: SAM-PWY
Synonyms: S-adenosylmethionine biosynthesis
Pathway class: S-adenosyl-L-methionine Biosynthesis
Part of: L-methionine salvage cycle I (bacteria and plants); L-methionine salvage cycle II (plants)
Linked pathways: L-methionine -> L-methionine biosynthesis I
Evidence in the reference record: experimental

Summary (from the reference record of this pathway):
The biosynthesis of S-adenosylmethionine (SAM), an important methyl donor, is from methionine. The condensation of methionine and ATP results in a positively charged and thus active sulfonium ion in SAM, and consequently the bounded methyl group can be easily transferred to methyl acceptors.
